L-kynurenine degradation in Halorubrum halodurans

Class: Amino-acid degradation. Proteins placed by automatic annotation (unreviewed entries).

Sub-pathway: L-alanine and anthranilate from L-kynurenine
Step 1 of 1: kynureninase (EC 3.7.1.3). Genes: DJ70_11150 (A0A256IGH6)
  3-hydroxy-L-kynurenine + H2O = 3-hydroxyanthranilate + L-alanine + H(+) [RHEA:25143]
  L-kynurenine + H2O = anthranilate + L-alanine + H(+) [RHEA:16813]
